Organism: Citrus clementina
Source: MapMan bin assignment (PLAZA 5.0)

Genes assigned to this bin (1):
- LOC18052387 (cardiolipin synthase (CMP-forming), mitochondrial)

MapMan bin: Lipid metabolism > glycerolipid biosynthesis > cardiolipin > cardiolipin synthase
Identifier: 5.2.8.1
Parent bin: Lipid metabolism > glycerolipid biosynthesis > cardiolipin
